AGORA2 Streptococcus equi subsp zooepidemicus ATCC 35246: Galactose metabolism
Organism: Streptococcus equi subsp zooepidemicus ATCC 35246
8 reactions and 13 genes.

reaction | equation | compartment | EC | gene rule | PMID
6PGALSZ2i: 6-phospho-beta-galactosidase | H2O + Lactose 6-phosphate ⇌ 6-Phospho-D-galactose + beta D-glucose | cytosol | 3.2.1.85 | SESEC_RS02285 | -
GAL6PI: galactose-6-phosphate isomerase | 6-Phospho-D-galactose ⇌ D-Tagatose 6-phosphate | cytosol | 5.3.1.26 | SESEC_RS02250 or SESEC_RS02255 | -
GALU: UTP-Glucose-1-Phosphate Uridylyltransferase | D-Glucose 1-phosphate + H+ + UTP ⇌ Diphosphate + UDPglucose | cytosol | 2.7.7.9 | SESEC_RS01135 or SESEC_RS01065 | -
UDPG4E: UDPglucose 4-Epimerase | UDPglucose ⇌ UDP-D-galactose(2-) | cytosol | 5.1.3.2 | SESEC_RS09225 or SESEC_RS04505 | -
GALT: Galactose-1-Phosphate Uridylyltransferase | D-galactopyranose 1-phosphate + H+ + UTP ⇌ Diphosphate + UDP-D-galactose(2-) | cytosol | 2.7.7.10, 2.7.7.64 | SESEC_RS09220 | -
LACZ: b-galactosidase | H2O + Lactose → D-Galactose + D-glucose | cytosol | 3.2.1.23 | SESEC_RS03995 or SESEC_RS07840 | -
GALK: Galactokinase | ATP + D-Galactose → ADP + D-galactopyranose 1-phosphate + H+ | cytosol | 2.7.1.6 | SESEC_RS09215 | -
TGBPA: Tagatose-bisphosphate aldolase | D-Tagatose 1,6-biphosphate ⇌ Dihydroxyacetone phosphate + Glyceraldehyde 3-phosphate | cytosol | 4.1.2.40 | SESEC_RS02265 or SESEC_RS03985 | -

Genes: SESEC_RS02285, SESEC_RS02250, SESEC_RS02255, SESEC_RS09215, SESEC_RS09220, SESEC_RS01135, SESEC_RS01065, SESEC_RS03995, SESEC_RS07840, SESEC_RS02265, SESEC_RS03985, SESEC_RS09225, SESEC_RS04505